# Shigella flexneri STLIN_4

Carbohydrate-active enzymes of this genome, by CAZy family (locus or protein name [GenBank protein]).
Taxonomy ID: 623
Lineage: cellular organisms; Bacteria; Pseudomonadati; Pseudomonadota; Gammaproteobacteria; Enterobacterales; Enterobacteriaceae; Shigella
Glycoside Hydrolases (GH) in 48 proteins; GlycosylTransferases (GT) in 45 proteins; Carbohydrate Esterases (CE) in 5 proteins; Carbohydrate-Binding Modules (CBM) in 9 proteins

GH1
  HZT07_04325 (BglA) [UMV30526.1]
  HZT07_22670 (BglB) [UMV33799.1]
  HZT07_05335 (AscB) [UMV30710.1]
GH2
  HZT07_10920 (UidA) [UMV31714.1]
  HZT07_17580 (LacZ) [UMV32901.1]
  HZT07_03160 (EbgA) [UMV30324.1]
GH3
  HZT07_08360 (BglX) [UMV31259.1]
  HZT07_13660 (NagZ) [UMV32187.1]
GH4
  HZT07_20650 (MelA) [UMV33444.1]
  HZT07_10315 (CelF) [UMV31601.1]
GH13
  HZT07_20020 (TreC) [UMV33326.1]
  HZT07_12360 (YcjM) [UMV31964.1]
  HZT07_09335 (AmyA) [UMV31417.1]
  HZT07_00690 (MalS) [UMV29857.1]
GH23
  HZT07_07235 [UMV31053.1]
  HZT07_19225 (SltY) [UMV33200.1]
  HZT07_05965 (MltF) [UMV30817.1]
  HZT07_04010 (MltC) [UMV30467.1]
  HZT07_13010 (EmtA) [UMV32078.1]
GH23+CBM50+CBM50
  HZT07_18105 (MltD) [UMV32994.1]
GH24
  HZT07_11240 [UMV31771.1]
GH25
  HZT07_08510 [UMV31287.1]
GH31
  HZT07_21905 (YihQ) [UMV33666.1]
  HZT07_00250 (YicI) [UMV29771.1]
GH32
  HZT07_03965 [UMV30459.1]
GH36
  HZT07_03975 [UMV30461.1]
GH37
  HZT07_12990 (TreA) [UMV32074.1]
  HZT07_00970 (TreF) [UMV29907.1]
GH38
  HZT07_15720 (MngB) [UMV32571.1]
GH63
  HZT07_03140 (YgjK) [UMV30320.1]
GH65
  HZT07_12325 (YcjT) [UMV31957.1]
GH73
  HZT07_13785 (FlgJ) [UMV32212.1]
GH77
  HZT07_01475 (MalQ) [UMV30005.1]
GH102
  HZT07_04830 (MltA) [UMV30613.1]
GH103
  HZT07_05410 (MltB) [UMV30724.1]
GH104
  HZT07_07155 [UMV31037.1]
GH186
  HZT07_13945 (MdoG) [UMV32244.1]
  HZT07_11940 (OpgD) [UMV31887.1]
GHnc
  HZT07_00695 [UMV29858.1]
  HZT07_04620 [UMV30577.1]
  HZT07_23705 [UMV34137.1]
  HZT07_24090 [UMV34213.1]
  HZT07_13710 (YceG) [UMV32197.1]
GT2
  HZT07_07740 (ArnC) [UMV31146.1]
  HZT07_14065 (PgaC) [UMV32264.1]
  HZT07_08755 [UMV31328.1]
  HZT07_13940 (MdoH) [UMV32243.1]
  HZT07_17500 [UMV32886.1]
  HZT07_00900 (BcsA) [UMV29894.1]
  HZT07_08745 [UMV31326.1]
  HZT07_00450 (WaaH) [UMV29811.1]
GT4
  HZT07_00390 (WaaB) [UMV29799.1]
  HZT07_16535 [UMV32711.1]
  HZT07_08825 [UMV31338.1]
  HZT07_00415 [UMV29804.1]
  HZT07_16540 [UMV33940.1]
  HZT07_08830 [UMV31339.1]
  HZT07_16555 [UMV32714.1]
  HZT07_00375 (RfaG) [UMV29796.1]
GT5
  HZT07_01415 (GlgA) [UMV29994.1]
GT8
  HZT07_00400 (RfaJ) [UMV29801.1]
  HZT07_00395 (WaaO) [UMV29800.1]
  HZT07_00385 [UMV29798.1]
GT9
  HZT07_00370 (RfaQ) [UMV29795.1]
  HZT07_00430 (RfaF) [UMV29807.1]
  HZT07_00425 (RfaC) [UMV29806.1]
GT19
  HZT07_18255 (LpxB) [UMV33017.1]
GT20
  HZT07_09495 (OtsA) [UMV31445.1]
GT26
  HZT07_22310 (RffM) [UMV33736.1]
GT28
  HZT07_18705 (MurG) [UMV33106.1]
GT30
  HZT07_00365 (WaaA) [UMV29794.1]
GT35
  HZT07_01470 (MalP) [UMV30004.1]
  HZT07_01420 (GlgP) [UMV29995.1]
GT51
  HZT07_18420 (MrcB) [UMV33049.1]
  HZT07_01575 (MrcA) [UMV30024.1]
  HZT07_06160 (PbpC) [UMV30856.1]
  HZT07_02500 (MtgA) [UMV30199.1]
GT56
  HZT07_22320 (RffT) [UMV33738.1]
GT73
  HZT07_00410 (WaaZ) [UMV29803.1]
GT83
  HZT07_07725 (ArnT) [UMV31143.1]
GT119
  HZT07_16210 (MrdB) [UMV32651.1]
  HZT07_18710 (FtsW) [UMV33107.1]
GT120
  HZT07_22315 (WzyE) [UMV33737.1]
GT121
  HZT07_00420 (RfaL) [UMV29805.1]
GT130
  HZT07_08760 [UMV31329.1]
GTnc
  HZT07_16635 (NrfB) [UMV32726.1]
  HZT07_08765 [UMV31330.1]
GTnc+GTnc
  HZT07_16525 [UMV32709.1]
CE4+GH153
  HZT07_14060 (PgaB) [UMV32263.1]
CE8
  HZT07_15505 [UMV32536.1]
CE9
  HZT07_16020 (NagA) [UMV32622.1]
CE11
  HZT07_18675 (LpxC) [UMV33100.1]
CEnc
  HZT07_10320 (ChbG) [UMV31602.1]
CBM5+CBM5+CBM5+CBM5+CBM5+GH18
  HZT07_01865 (ChiA) [UMV30082.1]
CBM34+GH13
  HZT07_17310 (MalZ) [UMV32853.1]
CBM48+GH13
  HZT07_01405 (GlgX) [UMV29992.1]
  HZT07_01400 (GlgB) [UMV29991.1]
CBM50
  HZT07_05585 (KbP) [UMV30754.1]
  HZT07_04510 [UMV30562.1]
  HZT07_05200 (NlpD) [UMV30684.1]
  HZT07_09690 (MepM) [UMV31481.1]